A KEGG organism pathway
Organism: Patella vulgata (common limpet) (Eukaryotes > Animals > other Protostomes > Mollusks)
The steps and any description are KEGG's general ones. This genome's genes are matched to them by orthology.
Only part of this genome's gene assignments is listed here.

Reaction sequence 1
1) L-Ornithine <=> L-Glutamate 5-semialdehyde. L-Ornithine + 2-Oxoglutarate <=> L-Glutamate 5-semialdehyde + L-Glutamate (R00667, EC 2.6.1.13). Catalysed by ornithine--oxo-acid transaminase: 126816373.
2) L-Glutamate 5-semialdehyde <=> (S)-1-Pyrroline-5-carboxylate. L-Glutamate 5-semialdehyde <=> (S)-1-Pyrroline-5-carboxylate + H2O (R03314). Non-enzymatic.
3) (S)-1-Pyrroline-5-carboxylate <=> L-Proline. L-Proline + NAD+ <=> (S)-1-Pyrroline-5-carboxylate + NADH + H+ (R01248, EC 1.5.1.2). Catalysed by pyrroline-5-carboxylate reductase: 126827401. Alternatively: L-Proline + NADP+ <=> (S)-1-Pyrroline-5-carboxylate + NADPH + H+ (R01251, EC 1.5.1.2). Catalysed by pyrroline-5-carboxylate reductase: 126827401.
4) L-Proline => (S)-1-Pyrroline-5-carboxylate. L-Proline + Quinone <=> (S)-1-Pyrroline-5-carboxylate + Hydroquinone (R01253, EC 1.5.5.2). Catalysed by proline dehydrogenase: 126823363.

Reaction sequence 2
1) L-Glutamate => L-Glutamyl 5-phosphate. ATP + L-Glutamate <=> ADP + L-Glutamyl 5-phosphate (R00239, EC 2.7.2.11). Catalysed by delta-1-pyrroline-5-carboxylate synthetase: 126814384.
2) L-Glutamyl 5-phosphate => L-Glutamate 5-semialdehyde. L-Glutamate 5-semialdehyde + Orthophosphate + NADP+ <=> L-Glutamyl 5-phosphate + NADPH + H+ (R03313, EC 1.2.1.41). Catalysed by delta-1-pyrroline-5-carboxylate synthetase: 126814384.
3) L-Glutamate 5-semialdehyde <=> (S)-1-Pyrroline-5-carboxylate. L-Glutamate 5-semialdehyde <=> (S)-1-Pyrroline-5-carboxylate + H2O (R03314). Non-enzymatic.
4) (S)-1-Pyrroline-5-carboxylate <=> L-Proline. Reaction R01251 (126827401), as in step 3 of reaction sequence 1.

Reaction sequence 3
1) L-Arginine => L-Ornithine. L-Arginine + H2O <=> L-Ornithine + Urea (R00551, EC 3.5.3.1). Catalysed by arginase: 126820942.
2) L-Ornithine => Putrescine. L-Ornithine <=> Putrescine + CO2 (R00670, EC 4.1.1.17). Catalysed by ornithine decarboxylase: 126818621.

Reaction sequence 4 (genes listed for only part of it)
1) Putrescine => N-Acetylputrescine. Reaction R01156.
2) N-Acetylputrescine => N4-Acetylaminobutanal. N-Acetylputrescine + H2O + Oxygen <=> N4-Acetylaminobutanal + Ammonia + Hydrogen peroxide (R04025, EC 1.4.3.4). Catalysed by monoamine oxidase: 126810156, 126812019.
3) N4-Acetylaminobutanal => 4-Acetamidobutanoate. N4-Acetylaminobutanal + NAD+ + H2O <=> 4-Acetamidobutanoate + NADH + H+ (R05050, EC 1.2.1.3). Catalysed by aldehyde dehydrogenase (NAD+): 126811899, 126817104, 126823277; aldehyde dehydrogenase family 9 member A1: 126832027; aldehyde dehydrogenase family 7 member A1: 126818125.
4) 4-Acetamidobutanoate => 4-Aminobutanoate. Reaction R01987.

Further reactions
  S-Adenosyl-L-methionine => S-Adenosylmethioninamine. S-Adenosyl-L-methionine + H+ <=> S-Adenosylmethioninamine + CO2 (R00178, EC 4.1.1.50). Catalysed by S-adenosylmethionine decarboxylase: 126811557.
  L-Glutamate 5-semialdehyde => L-Glutamate. L-Glutamate 5-semialdehyde + NADP+ + H2O <=> L-Glutamate + NADPH + H+ (R13148, EC 1.2.1.88). Catalysed by 1-pyrroline-5-carboxylate dehydrogenase: 126828594.
  L-Arginine => N(omega)-Hydroxyarginine. L-Arginine + Oxygen + NADPH + H+ <=> N(omega)-Hydroxyarginine + NADP+ + H2O (R00558, EC 1.14.13.39). Catalysed by nitric-oxide synthase, brain: 126823850.
  N(omega)-Hydroxyarginine => Nitric oxide. NADPH + 2 N(omega)-Hydroxyarginine + 2 Oxygen + H+ <=> NADP+ + 2 Nitric oxide + 2 L-Citrulline + 2 H2O (R00111, EC 1.14.13.39). Catalysed by nitric-oxide synthase, brain: 126823850.
  4-Guanidinobutanamide => 4-Guanidinobutanoate. 4-Guanidinobutanamide + H2O <=> 4-Guanidinobutanoate + Ammonia (R03180, EC 3.5.1.4). Catalysed by amidase: 126814891, 130010360, 130010413.
  4-Guanidinobutanoate <=> 4-Aminobutanoate. 4-Guanidinobutanoate + H2O <=> 4-Aminobutanoate + Urea (R01990, EC 3.5.3.7). Catalysed by taurocyamine/4-guanidinobutanoate/3-guanidinopropanoate hydrolase: 126808722, 126827195.
  L-Arginine <=> Octopine. Octopine + NAD+ + H2O <=> L-Arginine + Pyruvate + NADH + H+ (R00562, EC 1.5.1.11). Catalysed by D-octopine dehydrogenase: 126817613, 126817614.
  Putrescine => 4-Aminobutyraldehyde. Putrescine + Oxygen + H2O <=> 4-Aminobutyraldehyde + Ammonia + Hydrogen peroxide (R01151, EC 1.4.3.22). Catalysed by diamine oxidase: 126820492.
  4-Aminobutyraldehyde => 4-Aminobutanoate. 4-Aminobutyraldehyde + NADP+ + H2O <=> 4-Aminobutanoate + NADPH + H+ (R01986, EC 1.2.1.3). Catalysed by aldehyde dehydrogenase (NAD+): 126811899, 126817104, 126823277; aldehyde dehydrogenase family 9 member A1: 126832027; aldehyde dehydrogenase family 7 member A1: 126818125.
  4-Aminobutyraldehyde => 4-Aminobutanoate. 4-Aminobutyraldehyde + NAD+ + H2O <=> 4-Aminobutanoate + NADH + H+ (R02549, EC 1.2.1.3). Catalysed by aldehyde dehydrogenase (NAD+): 126811899, 126817104, 126823277; aldehyde dehydrogenase family 9 member A1: 126832027; aldehyde dehydrogenase family 7 member A1: 126818125.
  Spermine => Spermidine. Spermine + Oxygen + H2O <=> Spermidine + 3-Aminopropanal + Hydrogen peroxide (R09076, EC 1.5.3.17). Catalysed by polyamine oxidase: 126821286.
  Spermidine => Putrescine. Spermidine + Oxygen + H2O <=> Putrescine + 3-Aminopropanal + Hydrogen peroxide (R09077, EC 1.5.3.17). Catalysed by polyamine oxidase: 126821286.
  L-Glutamate 5-semialdehyde => L-Glutamate. L-Glutamate 5-semialdehyde + NAD+ + H2O <=> L-Glutamate + NADH + H+ (R00245, EC 1.2.1.88). Catalysed by 1-pyrroline-5-carboxylate dehydrogenase: 126828594.
  (S)-1-Pyrroline-5-carboxylate => L-Glutamate. (S)-1-Pyrroline-5-carboxylate + NAD+ + 2 H2O <=> L-Glutamate + NADH + H+ (R00707, EC 1.2.1.88). Catalysed by 1-pyrroline-5-carboxylate dehydrogenase: 126828594.
  Hydroxyproline => L-1-Pyrroline-3-hydroxy-5-carboxylate. Hydroxyproline + Quinone <=> L-1-Pyrroline-3-hydroxy-5-carboxylate + Hydroquinone (R03295, EC 1.5.5.3). Catalysed by hydroxyproline dehydrogenase: 126824415.
  L-1-Pyrroline-3-hydroxy-5-carboxylate => Hydroxyproline. Hydroxyproline + NAD+ <=> L-1-Pyrroline-3-hydroxy-5-carboxylate + NADH + H+ (R03291, EC 1.5.1.2). Catalysed by pyrroline-5-carboxylate reductase: 126827401.
  L-1-Pyrroline-3-hydroxy-5-carboxylate => Hydroxyproline. Hydroxyproline + NADP+ <=> L-1-Pyrroline-3-hydroxy-5-carboxylate + NADPH + H+ (R03293, EC 1.5.1.2). Catalysed by pyrroline-5-carboxylate reductase: 126827401.
  L-4-Hydroxyglutamate semialdehyde => L-erythro-4-Hydroxyglutamate. L-erythro-4-Hydroxyglutamate + NADH + H+ <=> L-4-Hydroxyglutamate semialdehyde + NAD+ + H2O (R05051, EC 1.2.1.88). Catalysed by 1-pyrroline-5-carboxylate dehydrogenase: 126828594.
  L-erythro-4-Hydroxyglutamate => (4R)-4-Hydroxy-2-oxoglutarate. L-erythro-4-Hydroxyglutamate + 2-Oxoglutarate <=> (4R)-4-Hydroxy-2-oxoglutarate + L-Glutamate (R05052, EC 2.6.1.1). Catalysed by aspartate aminotransferase, cytoplasmic: 126815735, 126823337, 130010401; aspartate aminotransferase, mitochondrial: 126814895.
  (4R)-4-Hydroxy-2-oxoglutarate => Glyoxylate + Pyruvate. (4R)-4-Hydroxy-2-oxoglutarate <=> Pyruvate + Glyoxylate (R00471, EC 4.1.3.16). Catalysed by 4-hydroxy-2-oxoglutarate aldolase: 126816331.
  L-1-Pyrroline-3-hydroxy-5-carboxylate => L-erythro-4-Hydroxyglutamate. L-1-Pyrroline-3-hydroxy-5-carboxylate + NAD+ + 2 H2O <=> L-erythro-4-Hydroxyglutamate + NADH + H+ (R04444, EC 1.2.1.88). Catalysed by 1-pyrroline-5-carboxylate dehydrogenase: 126828594.
  L-1-Pyrroline-3-hydroxy-5-carboxylate => L-erythro-4-Hydroxyglutamate. L-1-Pyrroline-3-hydroxy-5-carboxylate + NADP+ + 2 H2O <=> L-erythro-4-Hydroxyglutamate + NADPH + H+ (R04445, EC 1.2.1.88). Catalysed by 1-pyrroline-5-carboxylate dehydrogenase: 126828594.
  D-Proline => 1-Pyrroline-2-carboxylate. D-Proline + Oxygen <=> 1-Pyrroline-2-carboxylate + Hydrogen peroxide (R02894, EC 1.4.3.3). Catalysed by D-amino-acid oxidase: 126817478.
  Peptide => L-Proline. Peptide + H2O <=> L-Proline + Peptide (R00135, EC 3.4.11.5). Catalysed by proline iminopeptidase: 126832251; cytosol aminopeptidase: 126814272.

This pathway is Arginine and proline metabolism - Patella vulgata (common limpet).
KEGG pathway pvul00330
Class: Metabolism > Amino acid metabolism

Modules complete in this genome
  Polyamine biosynthesis, arginine => ornithine => putrescine (M00134)
  Proline biosynthesis, glutamate => proline (M00015)
  Proline degradation, proline => glutamate (M00970)
  Proline metabolism (M00972)
